Organism: Leptospira neocaledonica. Proteins placed by automatic annotation (unreviewed entries).

Sub-pathway: glutaryl-CoA from L-lysine
Step 6 of 6: dihydrolipoyllysine-residue succinyltransferase (EC 2.3.1.61). Genes: CH365_18950 (A0A2M9ZU08)
  N(6)-[(R)-dihydrolipoyl]-L-lysyl-[protein] + succinyl-CoA = N(6)-[(R)-S(8)-succinyldihydrolipoyl]-L-lysyl-[protein] + CoA [RHEA:15213]

Pathway: L-lysine degradation via saccharopine pathway (amino-acid degradation) in Leptospira neocaledonica.
